LPS core biosynthesis in Cupriavidus pauculus

Class: Bacterial outer membrane biogenesis. Proteins placed by automatic annotation (unreviewed entries).

Member: lipid IVA 3-deoxy-D-manno-octulosonic acid transferase (EC 2.4.99.12). Genes: CYJ10_07765 (A0A2N5CH81), EHF44_09345 (A0A3G8GZP0), FOB72_11430 (A0A5P2H4E3)
  lipid IVA (E. coli) + CMP-3-deoxy-beta-D-manno-octulosonate = alpha-Kdo-(2->6)-lipid IVA (E. coli) + CMP + H(+) [RHEA:28066]
